One subsystem of EMBL GEMs Sinorhizobium meliloti 1021, a genome-scale metabolic model of Sinorhizobium meliloti 1021: 23 reactions and 35 genes.
The model file names no subsystems; reactions are grouped by the subsystem or pathway that their identifiers have in BiGG, VMH, KEGG or MetaCyc, so a group may be only a fragment of its pathway.

reaction | equation | compartment | EC | gene rule | PMID
Alcohol dehydrogenase (ethanol, NADP) | Ethanol + NADP+ ⇌ Acetaldehyde + H+ + NADPH | cytosol | 1.1.1.1, 1.1.1.184, 1.1.1.2 | NP_386798.1 or NP_435872.1 or NP_436620.2 | -
Enolase | D-Glycerate 2-phosphate ⇌ H2O + Phosphoenolpyruvate | cytosol | 4.2.1.11 | NP_385549.1 | -
Pyruvate kinase | ADP + H+ + Phosphoenolpyruvate → ATP + Pyruvate | cytosol | 2.7.1.40 | NP_385250.1 or NP_386895.1 | -
L-lactate dehydrogenase | L-Lactate + NAD+ ⇌ H+ + NADH + Pyruvate | cytosol | 1.1.1.27 | NP_384560.1 | -
Pyruvate-ferredoxin oxidoreductase | CoA + Pyruvate + 2 Oxidized ferredoxin → Acetyl-CoA + CO2 + H+ + 2 Reduced ferredoxin | cytosol | 1.2.7.1, 1.2.7.11 | - | -
Fructose-bisphosphate aldolase | D-Fructose 1,6-bisphosphate ⇌ Dihydroxyacetone phosphate + Glyceraldehyde 3-phosphate | cytosol | 4.1.2.13 | NP_436732.1 or NP_437020.1 or NP_437398.1 | -
Triose-phosphate isomerase | Dihydroxyacetone phosphate ⇌ Glyceraldehyde 3-phosphate | cytosol | 5.3.1.1 | NP_385544.1 or NP_386332.1 or NP_386871.1 | -
Glyceraldehyde-3-phosphate dehydrogenase | Glyceraldehyde 3-phosphate + NAD+ + Phosphate ⇌ 3-Phospho-D-glyceroyl phosphate + H+ + NADH | cytosol | 1.2.1.59 | NP_386869.1 | -
Phosphoglycerate kinase | 3-Phospho-D-glycerate + ATP ⇌ 3-Phospho-D-glyceroyl phosphate + ADP | cytosol | 2.7.2.3 | NP_386871.1 | -
Fructose-bisphosphatase | D-Fructose 1,6-bisphosphate + H2O → D-Fructose 6-phosphate + Phosphate | cytosol | 3.1.3.11 | NP_385890.1 or NP_436735.1 | -
Glucose 6 phosphate isomerase | Beta D glucose 6 phosphate ⇌ D-Fructose 6-phosphate | cytosol | 5.3.1.9 | NP_384589.1 | -
Glucose-6-phosphate isomerase | D-Glucose 6-phosphate ⇌ D-Fructose 6-phosphate | cytosol | 5.3.1.9 | NP_384589.1 | -
Glycine-cleavage complex | NAD+ + Dihydrolipolprotein → H+ + NADH + Lipoylprotein | cytosol | 1.8.1.4 | NP_387154.1 or NP_437349.3 | -
PEPCK re | GTP + Oxaloacetate → CO2 + GDP + Phosphoenolpyruvate | cytosol | 4.1.1.32 | NP_384151.1 | -
Phosphoglycerate mutase | D-Glycerate 2-phosphate ⇌ 3-Phospho-D-glycerate | cytosol | 5.4.2.12 | NP_384268.1 or NP_435525.1 or NP_436663.1 or NP_436780.1 | -
Glucose-6-phosphate phosphatase | D-Glucose 6-phosphate + H2O → D-Glucose + Phosphate | cytosol | 3.1.3.9 | NP_386159.1 | -
Hexokinase (D-glucose:ATP) | ATP + D-Glucose → ADP + D-Glucose 6-phosphate + H+ | cytosol | 2.7.1.2 | NP_384265.1 or NP_436486.1 or NP_437266.1 | -
1,4-alpha-glucan branching enzyme (glycogen -> bglycogen) | Glycogen → Branching glycogen | cytosol | 2.4.1.18 | NP_386950.1 | -
Glycogen phosphorylase | Branching glycogen + Phosphate → D-Glucose 1-phosphate | cytosol | 2.4.1.1 | NP_386949.1 | -
Glucose-1-phosphate adenylyltransferase | ATP + D-Glucose 1-phosphate + H+ → ADPglucose + Diphosphate | cytosol | 2.7.7.27 | NP_386913.1 or NP_386951.1 | -
Glycogen synthase (ADPGlc) | ADPglucose → ADP + Glycogen + H+ | cytosol | 2.4.1.21 | NP_385677.1 or NP_386952.1 | -
Glycogen phosphorylase | Glycogen + Phosphate → D-Glucose 1-phosphate | cytosol | - | NP_386949.1 | -
Glycogen debranching enzyme (bglycogen -> glycogen) | Branching glycogen → Glycogen | cytosol | 2.4.1.18 | NP_437815.1 | -

Genes: NP_386798.1, NP_435872.1, NP_436620.2, NP_385549.1, NP_436732.1, NP_437020.1, NP_437398.1, NP_385890.1, NP_436735.1, NP_384589.1, NP_386159.1, NP_386869.1, NP_387154.1, NP_437349.3, NP_386950.1, NP_386949.1, NP_385677.1, NP_386952.1, NP_437815.1, NP_386913.1, NP_386951.1, NP_384265.1, NP_436486.1, NP_437266.1, NP_384560.1, NP_384151.1, NP_386871.1, NP_384268.1, NP_435525.1, NP_436663.1, NP_436780.1, NP_385250.1, NP_386895.1, NP_385544.1, NP_386332.1

Subsystem: Glycolysis / Gluconeogenesis